Proline degradation in Halocella SP3-1

Genome GCF_003953885.1 (Clostridia); 1 of 2 orthologous groups present.

- AdhE, Succinate-semialdehyde dehydrogenase (COG1012; EC 1.2.1.16): D7D81_RS12180 (WP_125990368.1, 891 aa), D7D81_RS17705 (WP_125991345.1, 867 aa)
Not found in this genome: PutA (COG0506)
